IMP biosynthesis via salvage pathway in Hoyosella subflava DQS3-9A1

Class: Purine metabolism. Proteins placed by automatic annotation (unreviewed entries).

Sub-pathway: IMP from hypoxanthine
Step 1 of 1: hypoxanthine phosphoribosyltransferase (EC 2.4.2.8). Genes: AS9A_0310 (F6EG67)
  IMP + diphosphate = hypoxanthine + 5-phospho-alpha-D-ribose 1-diphosphate [RHEA:17973]
  GMP + diphosphate = guanine + 5-phospho-alpha-D-ribose 1-diphosphate [RHEA:25424]
